A KEGG organism pathway
Organism: Candidatus Nitrosocosmicus oleophilus (Prokaryotes > Archaea > Nitrososphaerota > Nitrosocosmicus)
Derived from the reference map by orthology, which does not show that the pathway is active here.

Genes:
  NMY3_02354: peptide chain release factor 1 [K03265]
  NMY3_00889: peptide chain release factor 1 [K06965]

Name of this pathway: mRNA surveillance pathway - Candidatus Nitrosocosmicus oleophilus
KEGG pathway taa03015
Class: Genetic Information Processing > Translation
